One subsystem of AGORA2 Acutalibacter muris KB18, a genome-scale metabolic model of Acutalibacter muris KB18, version 2.01: 11 reactions and 8 genes.

reaction | equation | compartment | EC | gene rule | PMID
1-deoxy-D-xylulose 5-phosphate synthase | Glyceraldehyde 3-phosphate + H+ + Pyruvate -> CO2 + 1-deoxy-D-xylulose 5-phosphate | cytosol | 4.1.3.37 | ADH66_RS10300 | -
1-deoxy-D-xylulose reductoisomerase, reversible | 1-deoxy-D-xylulose 5-phosphate + H+ + NADPH <-> 2-C-methyl-D-erythritol 4-phosphate + NADP+ | cytosol | 1.1.1.267 | ADH66_RS11635 | -
2-C-methyl-D-erythritol 4-phosphate cytidylyltransferase | 2-C-methyl-D-erythritol 4-phosphate + CTP + H+ -> 4-(cytidine 5-diphospho)-2-C-methyl-D-erythritol + Diphosphate | cytosol | 2.7.7.60 | ADH66_RS07315 | -
4-(cytidine 5-diphospho)-2-C-methyl-D-erythritol kinase | 4-(cytidine 5-diphospho)-2-C-methyl-D-erythritol + ATP -> 2-phospho-4-(cytidine 5-diphospho)-2-C-methyl-D-erythritol + ADP + H+ | cytosol | 2.7.1.148 | ADH66_RS15600 | -
2-C-methyl-D-erythritol 2,4-cyclodiphosphate synthase | 2-phospho-4-(cytidine 5-diphospho)-2-C-methyl-D-erythritol -> 2-C-methyl-D-erythritol 2,4-cyclodiphosphate + CMP | cytosol | 4.6.1.12 | ADH66_RS15650 | -
2C-methyl-D-erythritol 2,4 cyclodiphosphate dehydratase | 2-C-methyl-D-erythritol 2,4-cyclodiphosphate + NADH -> 1-hydroxy-2-methyl-2-(E)-butenyl 4-diphosphate + H2O + NAD+ | cytosol | 1.17.7.1 | ADH66_RS11625 | -
1-hydroxy-2-methyl-2-(E)-butenyl 4-diphosphate reductase (dmpp) | 1-hydroxy-2-methyl-2-(E)-butenyl 4-diphosphate + H+ + NADH -> Dimethylallyl diphosphate + H2O + NAD+ | cytosol | 1.17.1.2 | - | -
geranylgeranyltranstransferase | 2-trans,6-trans,10-trans-geranylgeranyl diphosphate(3-) + Isopentenyl diphosphate -> all-trans-Pentaprenyl diphosphate + Diphosphate | cytosol | 2.5.1.81 | ADH66_RS01165 or ADH66_RS00765 | -
trans-pentaprenyltranstransferase | Isopentenyl diphosphate + all-trans-Pentaprenyl diphosphate -> all-trans-Hexaprenyl diphosphate + Diphosphate | cytosol | 2.5.1.90 | ADH66_RS01165 or ADH66_RS00765 | -
trans-hexaprenyltranstransferase | all-trans-Hexaprenyl diphosphate + Isopentenyl diphosphate -> all-trans-Heptaprenyl diphosphate + Diphosphate | cytosol | 2.5.1.30 | (ADH66_RS01165 or ADH66_RS00765) and unknown gene | -
all-trans-Heptaprenyltransferase | all-trans-Heptaprenyl diphosphate + Isopentenyl diphosphate -> all-trans-Octaprenyl diphosphate + Diphosphate | cytosol | 2.5.1.90 | - | -

Subsystem: Terpenoid backbone biosynthesis